# Lipid metabolism > lipid degradation

Organism: Aegilops tauschii
Source: MapMan bin assignment (PLAZA 5.0)

Lipid metabolism > lipid degradation > triacylglycerol lipase activities (22):
- AET0Gv20011200
- AET1Gv20256500
- AET1Gv20569200
- AET2Gv20422300
- AET2Gv20605000
- AET2Gv20843600
- AET2Gv20845300
- AET2Gv21101900
- AET3Gv20191400
- AET3Gv20636100
- AET3Gv20704200
- AET3Gv20797200
- AET3Gv20797300
- AET4Gv20284500
- AET5Gv20400900
- AET5Gv20401100
- AET5Gv20402800
- AET5Gv20680400
- AET5Gv21079600
- AET6Gv20816600
- AET7Gv20635400
- AET7Gv20950100

Lipid metabolism > lipid degradation > phospholipase activities (56):
AET1Gv20074600, AET1Gv20146200, AET1Gv20286400, AET1Gv20483200, AET1Gv20548300, AET1Gv20565300, AET1Gv20593400, AET1Gv20643800, AET1Gv20644000, AET1Gv20721400, AET1Gv20899000, AET1Gv20981400, AET1Gv20981900, AET1Gv20982200, AET2Gv20331500, AET2Gv20470300, AET2Gv21039600, AET3Gv20065400, AET3Gv20181000, AET3Gv20283800, AET3Gv20396100, AET3Gv20548000, AET3Gv20575300, AET3Gv20575700, AET3Gv20611900,
AET3Gv20879200, AET3Gv21148700, AET3Gv21161600, AET4Gv20023600, AET4Gv20081300, AET4Gv20153400, AET4Gv20153700, AET4Gv20551900, AET4Gv20560400, AET4Gv20695300, AET4Gv20696300, AET4Gv20817500, AET4Gv20854700, AET5Gv20142700, AET5Gv20540300, AET5Gv20879400, AET5Gv20985800, AET5Gv21127000, AET5Gv21172000, AET6Gv20012200, AET6Gv20632300, AET7Gv20082900, AET7Gv20459900, AET7Gv20765200, AET7Gv20797800,
AET7Gv20923400, AET7Gv21121800, AET7Gv21234600, AET7Gv21235500, AET7Gv21313200, AET7Gv21313300

Lipid metabolism > lipid degradation > fatty acid degradation (33):
- AET7Gv20361900
- AET6Gv20957100
- AET3Gv20973000
- AET1Gv20834500
- AET7Gv20554500
- AET5Gv20939300
- AET2Gv20777100
- AET4Gv20784000
- AET5Gv20357300
- AET2Gv20220300
- AET1Gv20369200
- AET5Gv20951500
- AET3Gv20416800
- AET6Gv20332000
- AET4Gv20486900
- AET4Gv20274400
- AET7Gv20557900
- AET4Gv20486800
- AET1Gv20275800
- AET6Gv20969300
- AET5Gv20786600
- AET3Gv20062500
- AET1Gv20567000
- AET7Gv20304000
- AET2Gv20465900
- AET1Gv20834200
- AET2Gv20914100
- AET1Gv20252000
- AET7Gv20862600
- AET3Gv20169900
- AET3Gv20188200
- AET3Gv20972700
- AET2Gv20931000

Lipid metabolism > lipid degradation > glycerol metabolism (6):
AET3Gv21155800, AET3Gv21092300, AET3Gv20751700, AET2Gv20132500, AET2Gv21136600, AET1Gv20740900

Lipid metabolism > lipid degradation > sphingolipid degradation (13):
- AET1Gv20384800
- AET2Gv20431100
- AET3Gv20183300
- AET3Gv20319900
- AET3Gv20553600
- AET3Gv20734600
- AET3Gv20744600
- AET4Gv20069000
- AET4Gv20185800
- AET5Gv20038000
- AET5Gv20685500
- AET7Gv20796000
- AET7Gv20797600

Identifier: 5.7
Parent bin: Lipid metabolism
Child terms with annotated genes: Lipid metabolism > lipid degradation > triacylglycerol lipase activities (22); Lipid metabolism > lipid degradation > phospholipase activities (56); Lipid metabolism > lipid degradation > fatty acid degradation (33); Lipid metabolism > lipid degradation > glycerol metabolism (6); Lipid metabolism > lipid degradation > sphingolipid degradation (13)
